Organism: Legionella septentrionalis. Proteins placed by automatic annotation (unreviewed entries).

Sub-pathway: L-homocysteine from S-adenosyl-L-homocysteine
Step 1 of 1: adenosylhomocysteinase (EC 3.13.2.1). Genes: ahcY (EKM59_00560, A0A3S0VPH4)
  S-adenosyl-L-homocysteine + H2O = L-homocysteine + adenosine [RHEA:21708]

Pathway: L-homocysteine biosynthesis (amino-acid biosynthesis) in Legionella septentrionalis.
